Organism: Spirosoma taeanense. Proteins placed by automatic annotation (unreviewed entries).

Member: aldose 1-epimerase (EC 5.1.3.3). Genes: HNV11_05955 (A0A6M5Y6H2), HNV11_13655 (A0A6M5YAF2), HNV11_18295 (A0A6M5YD04)
  alpha-D-glucose = beta-D-glucose [RHEA:10264]

Pathway: hexose metabolism (carbohydrate metabolism) in Spirosoma taeanense.
